Organism: Homo sapiens
Category: Metabolite Pathway / Drug Action

Description
Valsartan is angiotensin receptor blocker (ARB) which block the action of angiotensin II by binding to the type 1 angiotensin II receptor. Angiotensin II is a critical circulating peptide hormone that has powerful vasoconstrictive effects and increases blood pressure. Valsartan is indicated for the treatment of hypertension to reduce the risk of fatal and nonfatal cardiovascular events, primarily strokes and myocardial infarctions. It is also indicated for the treatment of heart failure (NYHA class II-IV) and for left ventricular dysfunction or failure after myocardial infarction when the use of an angiotensin-converting enzyme inhibitor (ACEI) is not appropriate. Angiotensin II has many vasoconstrictive effects by binding to angiotensin II type 1 receptors (AT1) in blood vessels, kidneys, hypothalamus, and posterior pituitary. In blood vessels AT1 receptors cause vasoconstriction in the tunica media layer of smooth muscle surrounding blood vessels increasing blood pressure. Blocking this AT1 receptor lowers the constriction of these blood vessels. AT1 receptors in the kidney are responsible for the production of aldosterone which increases salt and water retention which increases blood volume. Blocking AT1 receptors reduces aldosterone production allowing water retention to not increase. AT1 receptors in the hypothalamus are on astrocytes which inhibit the excitatory amino acid transporter 3 from up-taking glutamate back into astrocytes. Glutamate is responsible for the activation of NMDA receptors on paraventricular nucleus neurons (PVN neurons) that lead to thirst sensation. Since AT1 receptors are blocked, the inhibition of the uptake transporter is not limited decreasing the amount of glutamate activating NMDA on PVN neurons that makes the individual crave drinking less. This lowers the blood volume as well. Lastly, the AT1 receptors on posterior pituitary gland are responsible for the release of vasopressin. Vasopressin is an anti-diuretic hormone that cases water reabsorption in the kidney as well as causing smooth muscle contraction in blood vessels increasing blood pressure. Lowering angiotensin II action on activating vasopressin release inhibits blood pressure from increasing. All these effects of valsartan contribute to an overall lowered blood pressure.

Proteins
Type-1 angiotensin II receptor (AGTR1, P30556); Excitatory amino acid transporter 3 (SLC1A1, P43005); Cathepsin G (CTSG, P08311); Chymase (CMA1, P23946); Angiotensinogen (AGT, P01019); Renin (REN, P00797); Angiotensin-converting enzyme (ACE, P12821); Transporter

Genes in the diagram
GRIN2A

Compounds and other labels in the diagram
Activation; Aldosterone; Angiotensin I; Angiotensin II; Benazepril; Chloride ion; Hydrogen Ion; Inhibition; L-Glutamic acid; Liver; Sodium; Valsartan; Vasopressin; Water; Zinc (II) ion

Reactions among these elements
1. Angiotensin I => Angiotensin II; catalysed by Angiotensin-converting enzyme (ACE), Chymase (CMA1), Cathepsin G (CTSG)

References
PMID 1649623, PMID 10769174, PMID 10969042, PMID 3304423, PMID 2569462, PMID 15489334, PMID 6089875, PMID 2924688, PMID 1692023, PMID 6324167, PMID 3530608, PMID 6391881, PMID 11317217

Pathway: Valsartan Action Pathway (New) (SMP0124970, PW126477)